UMP biosynthesis via de novo pathway in Thermoanaerobacter kivui

Class: Pyrimidine metabolism. Proteins placed by automatic annotation (unreviewed entries).

Sub-pathway: (S)-dihydroorotate from bicarbonate
Step 1 of 3: carbamoyl-phosphate synthase (glutamine-hydrolyzing) (EC 6.3.5.5); glutaminase (EC 3.5.1.2). Genes: carA (TKV_c22200, A0A097AU58)
  hydrogencarbonate + L-glutamine + 2 ATP + H2O = carbamoyl phosphate + L-glutamate + 2 ADP + phosphate + 2 H(+) [RHEA:18633]
  L-glutamine + H2O = L-glutamate + NH4(+) [RHEA:15889]
Step 1 of 3: carbamoyl-phosphate synthase (glutamine-hydrolyzing) (EC 6.3.5.5); carbamoyl-phosphate synthase (ammonia) (EC 6.3.4.16). Genes: carB (TKV_c22190, A0A097AU60)
  hydrogencarbonate + L-glutamine + 2 ATP + H2O = carbamoyl phosphate + L-glutamate + 2 ADP + phosphate + 2 H(+) [RHEA:18633]
  hydrogencarbonate + NH4(+) + 2 ATP = carbamoyl phosphate + 2 ADP + phosphate + 2 H(+) [RHEA:18029]
Step 2 of 3: aspartate carbamoyltransferase (EC 2.1.3.2). Genes: pyrB (TKV_c14430, A0A097AS30)
  carbamoyl phosphate + L-aspartate = N-carbamoyl-L-aspartate + phosphate + H(+) [RHEA:20013]
Step 3 of 3: dihydroorotase (EC 3.5.2.3). Genes: pyrC (TKV_c14420, A0A097AS12)
  (S)-dihydroorotate + H2O = N-carbamoyl-L-aspartate + H(+) [RHEA:24296]

Sub-pathway: orotate from (S)-dihydroorotate (NAD(+) route)
Step 1 of 1: dihydroorotate dehydrogenase (NAD(+)) (EC 1.3.1.14). Genes: pyrD (TKV_c14390, A0A097AS23)
  (S)-dihydroorotate + NAD(+) = orotate + NADH + H(+) [RHEA:13513]
  (S)-dihydroorotate + A = orotate + AH2 [RHEA:18073]

Sub-pathway: UMP from orotate
Step 1 of 2: orotate phosphoribosyltransferase (EC 2.4.2.10). Genes: pyrE (TKV_c14380, A0A097AS24)
  orotidine 5'-phosphate + diphosphate = orotate + 5-phospho-alpha-D-ribose 1-diphosphate [RHEA:10380]
Step 2 of 2: orotidine-5'-phosphate decarboxylase (EC 4.1.1.23). Genes: pyrF1 (TKV_c14410, A0A097AS09), pyrF2 (TKV_c24450, A0A097AUU2)
  orotidine 5'-phosphate + H(+) = UMP + CO2 [RHEA:11596]

Not placed at a step:
Other members. Genes: pyrK (TKV_c14400, A0A097AS26)
